Mismatch repair - Cebus imitator (Panamanian white-faced capuchin)
KEGG pathway cimi03430
Organism: Cebus imitator (Panamanian white-faced capuchin) (Eukaryotes > Animals > Mammals > Primates)
Genes are placed on KEGG's reference pathway by orthology. The organism may not use every step.
Class: Genetic Information Processing > Replication and repair

Genes:
  POLD1 (108291996): DNA polymerase delta catalytic subunit [K02327; EC 2.7.7.7]
  POLD2 (108293786): DNA polymerase delta subunit 2 [K02328]
  SSBP1 (108283428): single-stranded DNA-binding protein, mitochondrial isoform X1 [K03111]
  108285595: single-stranded DNA-binding protein, mitochondrial-like [K03111]
  108288211: LOW QUALITY PROTEIN: single-stranded DNA-binding protein, mitochondrial-like [K03111]
  POLD3 (108307577): DNA polymerase delta subunit 3 isoform X1 [K03504]
  POLD4 (108310364): DNA polymerase delta subunit 4 [K03505]
  PCNA (108300993): proliferating cell nuclear antigen [K04802]
  RPA1 (108313317): replication protein A 70 kDa DNA-binding subunit isoform X3 [K07466]
  108317665: replication protein A 70 kDa DNA-binding subunit isoform X1 [K07466]
  MLH1 (108289128): DNA mismatch repair protein Mlh1 isoform X1 [K08734]
  MSH2 (108317830): DNA mismatch repair protein Msh2 [K08735]
  MSH3 (108288546): DNA mismatch repair protein Msh3 isoform X1 [K08736]
  MSH6 (108317818): DNA mismatch repair protein Msh6 [K08737]
  MLH3 (108304448): DNA mismatch repair protein Mlh3 isoform X1 [K08739]
  108283761: LOW QUALITY PROTEIN: replication protein A 32 kDa subunit-like [K10739]
  RPA2 (108308613): replication protein A 32 kDa subunit [K10739]
  RPA3 (108301806): replication protein A 14 kDa subunit [K10740]
  119468224: replication protein A 14 kDa subunit-like [K10740]
  RPA4 (108317865): replication protein A 30 kDa subunit [K10741]
  EXO1 (108306952): exonuclease 1 [K10746; EC 3.1.-.-]
  LIG1 (108283863): DNA ligase 1 isoform X1 [K10747; EC 6.5.1.1, 6.5.1.6, 6.5.1.7]
  RFC1 (108303443): replication factor C subunit 1 [K10754]
  RFC2 (108307887): replication factor C subunit 2 [K10755]
  RFC4 (108311120): replication factor C subunit 4 [K10755]
  RFC5 (108305046): replication factor C subunit 5 [K10756]
  RFC3 (108310785): replication factor C subunit 3 [K10756]
  PMS2 (108308070): mismatch repair endonuclease PMS2 isoform X1 [K10858]
